Thyroid hormone biosynthesis in Serilophus lunatus

Class: Hormone biosynthesis. Proteins placed by automatic annotation (unreviewed entries).

Member: NAD(P)H oxidase (H2O2-forming) (EC 1.6.3.1). Genes: Duox2 (SERLUN_R12240, A0A7L1CKR5)
  NADPH + O2 + H(+) = H2O2 + NADP(+) [RHEA:11260]
  NADH + O2 + H(+) = H2O2 + NAD(+) [RHEA:11264]
